Phospholipid metabolism in Pelagibacterium luteolum

Class: Lipid metabolism. Proteins placed by automatic annotation (unreviewed entries).

Member: acyl phosphate:glycerol-3-phosphate acyltransferase (EC 2.3.1.275). Genes: plsY (SAMN04487974_10884, A0A1G7X3G7)
  an acyl phosphate + sn-glycerol 3-phosphate = a 1-acyl-sn-glycero-3-phosphate + phosphate [RHEA:34075]
Member: phosphate acyltransferase (EC 2.3.1.274). Genes: plsX (SAMN04487974_106126, A0A1G7WFJ3)
  a fatty acyl-[ACP] + phosphate = an acyl phosphate + holo-[ACP] [RHEA:42292]
